Styrene degradation - Streptomyces griseochromogenes
KEGG pathway sgs00643
Organism: Streptomyces griseochromogenes (Prokaryotes > Bacteria > Actinomycetota > Streptomyces)
Genes are placed on KEGG's reference pathway by orthology. The organism may not use every step.
Class: Metabolism > Xenobiotics biodegradation and metabolism

Reactions:
  Homogentisate => 4-Maleylacetoacetate. Homogentisate + Oxygen <=> 4-Maleylacetoacetate (R02519, EC 1.13.11.5). Catalysed by homogentisate 1,2-dioxygenase: AVL59_35260.
  4-Fumarylacetoacetate => Fumarate + Acetoacetate. Acetoacetate + Fumarate <=> 4-Fumarylacetoacetate + H2O (R01364, EC 3.7.1.2). Catalysed by fumarylacetoacetase: AVL59_03780.
  Acrylonitrile => Acrylamide. Acrylamide <=> Acrylonitrile + H2O (R05379, EC 4.2.1.84). Catalysed by nitrile hydratase subunit alpha: AVL59_29940; nitrile hydratase subunit beta: AVL59_29935.
  Acrylamide => Acrylic acid. Acrylic acid + Ammonia <=> Acrylamide + H2O (R05551, EC 3.5.1.4). Catalysed by amidase: AVL59_16080, AVL59_16395, AVL59_24060, AVL59_24070.
  Phenylacetonitrile => 2-Phenylacetamide. Phenylacetonitrile + H2O <=> 2-Phenylacetamide (R07854, EC 4.2.1.84). Catalysed by nitrile hydratase subunit alpha: AVL59_29940; nitrile hydratase subunit beta: AVL59_29935.
  2-Phenylacetamide => Phenylacetic acid. 2-Phenylacetamide + H2O <=> Phenylacetic acid + Ammonia (R02540, EC 3.5.1.4). Catalysed by amidase: AVL59_16080, AVL59_16395, AVL59_24060, AVL59_24070.
